Pathway: Folate transport and metabolism - Alysiella filiformis
KEGG pathway aff04981
Organism: Alysiella filiformis (Prokaryotes > Bacteria > Betaproteobacteria > Alysiella)
Genes are placed on KEGG's reference pathway by orthology. The organism may not use every step.
Class: Organismal Systems > Digestive system

Genes:
H3L97_11110: 5-formyltetrahydrofolate cyclo-ligase [K01934; EC 6.3.3.2]
H3L97_06190: dihydrofolate reductase [K00287; EC 1.5.1.3]
H3L97_01795: serine hydroxymethyltransferase [K00600; EC 2.1.2.1]
H3L97_05255: thymidylate synthase [K00560; EC 2.1.1.45]
